One carbon pool by folate in uncultured Gardnerella sp.
Subsystem of 293424.21 (emmamglass/bacterialvaginosis_interactions), a genome-scale metabolic model of uncultured Gardnerella sp.. It holds 14 reactions and 10 genes.
The model file names no subsystems; reactions are grouped by the subsystem or pathway that their identifiers have in BiGG, VMH, KEGG or MetaCyc, so a group may be only a fragment of its pathway.
The model names genes by KEGG entries, such as lrr:N134_06780. These are probably homologs, not this organism's own genes.

reaction | equation | compartment | EC | gene rule | PMID
rxn32228_c: 5-Formyltetrahydrofolate Cyclo-Ligase | 5-Formyltetrahydrofolate + ATP -> 5-10-Methenyltetrahydrofolate + ADP + Phosphate | cytosol | 6.3.3.2 | lrr:N134_06780 or lpil:LIP_0154 | -
rxn35246_c: Methenyltetrahydrofolate Cyclohydrolase | H+ + 10-Formyltetrahydrofolate <-> H2O + 5-10-Methenyltetrahydrofolate | cytosol | 3.5.4.9 | lmu:LBLM1_03495 | -
rxn32777_c: Methylenetetrahydrofolate Dehydrogenase (Nadp+) | NADPH + 5-10-Methenyltetrahydrofolate <-> NADP + 5-10-Methylenetetrahydrofolate | cytosol | 1.5.1.5 | lmu:LBLM1_03495 | -
rxn35346_c: 5-Methyltetrahydrofolate:Nad+ Oxidoreductase | NADH + H+ + 5-10-Methylenetetrahydrofolate <-> 5-Methyltetrahydrofolate + NAD | cytosol | 1.5.1.20 | lgn:ABM34_06420 | -
rxn31870_c: 5,10-methylenetetrahydrofolate reductase (FADH)-(NADP) | NADPH + H+ + 5-10-Methylenetetrahydrofolate <-> NADP + 5-Methyltetrahydrofolate | cytosol | 1.5.1.20 | lgn:ABM34_06420 | -
rxn35343_c: N2-Formyl-N1-(5-phospho-D-ribosyl)glycinamide formyltransferase | 2 H+ + Tetrahydrofolate + N-Formyl-GAR <-> H2O + 5-10-Methenyltetrahydrofolate + GAR | cytosol | 2.1.2.2 | lrt:LRI_1814 | -
rxn12649_c: 5,6,7,8-Tetrahydrofolate:Nadp+ Oxidoreductase | 2 NADPH + 2 H+ + Folate <-> 2 NADP + Tetrahydrofolate | cytosol | 1.5.1.3 | lor:AYI71_04175 | -
rxn30104_c: 5,6,7,8-tetrahydrofolate:NADP+ oxidoreductase | NADP + Tetrahydrofolate <-> NADPH + H+ + Dihydrofolate | cytosol | 1.5.1.3 | lor:AYI71_04175 | -
rxn01601_c: Dihydrofolate:NAD+ oxidoreductase | NAD + Dihydrofolate <-> NADH + H+ + Folate | cytosol | 1.5.1.3 | lor:AYI71_04175 | -
rxn14120_c: 5,6,7,8-Tetrahydrofolate:NAD+ oxidoreductase | 2 NAD + Tetrahydrofolate <-> 2 NADH + 2 H+ + Folate | cytosol | 1.5.1.3 | lor:AYI71_04175 | -
rxn01602_c: Dihydrofolate:NADP+ oxidoreductase | NADP + Dihydrofolate <-> NADPH + H+ + Folate | cytosol | 1.5.1.3 | lor:AYI71_04175 | -
rxn32434_c: 5,6,7,8-Tetrahydrofolate:NAD+ oxidoreductase | NADH + H+ + Dihydrofolate <-> NAD + Tetrahydrofolate | cytosol | 1.5.1.3 | lor:AYI71_04175 | -
rxn30128_c: 10-Formyltetrahydrofolate:L-methionyl-tRNA N-formyltransferase | 10-Formyltetrahydrofolate + L-Methionyl-tRNA <-> N-Formylmethionyl-tRNA + H+ + Tetrahydrofolate | cytosol | 2.1.2.9 | tmr:Tmar_0918 or lrr:N134_06575 or eat:EAT1b_2867 | -
rxn31923_c: Formate--Tetrahydrofolate Ligase | ATP + Formate + Tetrahydrofolate <-> ADP + Phosphate + 10-Formyltetrahydrofolate | cytosol | 6.3.4.3 | lor:AYI71_01465 | -

Genes: lor:AYI71_04175, tmr:Tmar_0918, lrr:N134_06575, eat:EAT1b_2867, lrr:N134_06780, lpil:LIP_0154, lmu:LBLM1_03495, lgn:ABM34_06420, lor:AYI71_01465, lrt:LRI_1814